Peptidoglycan recycling in Gulbenkiania mobilis

Class: Cell wall biogenesis. Proteins placed by automatic annotation (unreviewed entries).

Member: anhydro-N-acetylmuramic acid kinase (EC 2.7.1.170). Genes: anmK (Ga0061063_2184, A0A0K6H1A1)
  1,6-anhydro-N-acetyl-beta-muramate + ATP + H2O = N-acetyl-D-muramate 6-phosphate + ADP + H(+) [RHEA:24952]
Member: UDP-N-acetylmuramate L-alanyl-gamma-D-glutamyl-meso-2,6-diaminoheptanedioate ligase (EC 6.3.2.45). Genes: mpl (Ga0061063_0339, A0A0K6GS81)
  UDP-N-acetyl-alpha-D-muramate + L-alanyl-gamma-D-glutamyl-meso-2,6-diaminopimelate + ATP = UDP-N-acetyl-alpha-D-muramoyl-L-alanyl-gamma-D-glutamyl-meso-2,6-diaminopimelate + ADP + phosphate + H(+) [RHEA:29563]
Other members. Genes: nagZ (Ga0061063_2635, A0A0K6H6E4)
